Organism: Brassica oleracea
Source: MapMan bin assignment (PLAZA 5.0)

SsRNA polymerase (2):
BolC1t03015H, BolC4t25082H

Regulatory protein (5):
BolC7t41670H, BolC9t58445H, BolC5t29162H, BolC3t17626H, BolC8t48449H

Endoribonuclease (1):
BolC9t58455H

DRB4-DRB7.1 dsRNA-binding regulator complex (2):
BolC2t09718H, BolC6t40403H

MapMan bin: RNA processing > mRNA silencing > transacting siRNA pathway
Identifier: 16.9.1
Parent bin: RNA processing > mRNA silencing
Child terms with annotated genes: RNA processing > mRNA silencing > transacting siRNA pathway > ssRNA polymerase (RDR6) (2); RNA processing > mRNA silencing > transacting siRNA pathway > regulatory protein (CLSY3/4) (5); RNA processing > mRNA silencing > transacting siRNA pathway > endoribonuclease (DCL4) (1); RNA processing > mRNA silencing > transacting siRNA pathway > DRB4-DRB7.1 dsRNA-binding regulator complex (2)
